GDP-L-fucose biosynthesis via de novo pathway in Ursus americanus

Class: Nucleotide-sugar biosynthesis. Proteins placed by automatic annotation (unreviewed entries).

Other members. Genes: ENSUAMG00000012882.1 (A0A452RBU6)
